One subsystem of Corynebacterium-Pseudopelargi (paromita98/RECONSTRUCTION-OF-GENOME-SCALE-METABOLIC-MODEL), a genome-scale metabolic model of Corynebacterium pseudopelargi: 21 reactions and 3 genes.

1. Ethanol:NAD+ oxidoreductase, EC 1.1.1.1
   NAD + Ethanol <=> H+ + NADH + Acetaldehyde  (cytosol)

2. Glycerol:NAD+ oxidoreductase, EC 1.1.1.21, 1.1.1.139
   NAD + Glycerol <=> H+ + NADH + D-Glyceraldehyde  (cytosol)
   Genes: NZ_CP033898_1_1696358_1695549

3. L-Leucine:2-oxoglutarate aminotransferase, EC 2.6.1.42
   2-Oxoglutarate + L-Leucine <=> L-Glutamate + 4MOP  (cytosol)
   Genes: NZ_CP033898_1_774040_775125

4. L-Valine:2-oxoglutarate aminotransferase, EC 2.6.1.42
   2-Oxoglutarate + L-Valine <=> L-Glutamate + 3-Methyl-2-oxobutanoate  (cytosol)
   Genes: NZ_CP033898_1_774040_775125

5. L-Isoleucine:2-oxoglutarate aminotransferase, EC 2.6.1.42
   2-Oxoglutarate + L-Isoleucine <=> L-Glutamate + 3MOP  (cytosol)
   Genes: NZ_CP033898_1_774040_775125

6. (3S)-3-Methyl-2-oxopentanoate carboxy-lyase, EC 4.1.1.72
   H+ + 3MOP => CO2 + 2-Methylbutanal  (cytosol)

7. Retinol:NAD+ oxidoreductase, EC 1.1.1.105
   NAD + Retinol <=> H+ + NADH + Retinal  (cytosol)
   Genes: NZ_CP033898_1_7970_8752

8. Propane-1,3-diol:NAD+ 1-oxidoreductase, EC 1.1.1.1
   H+ + NADH + Propanal <=> NAD + Optal  (cytosol)

9. Phenylethylalcohol:NAD+ oxidoreductase, EC 1.1.1.90
   NAD + 2-phenylethanol <=> H+ + NADH + alpha-Tolualdehyde  (cytosol)

10. 4-Hydroxyphenylethanol:NAD+ oxidoreductase, EC 1.1.1.90
   NAD + Tyrosol <=> H+ + NADH + 4-Hydroxyphenylacetaldehyde  (cytosol)

11. rxn03282, EC 1.1.1.1
   NAD + 5beta-Cholestane-3alpha,7alpha,26-triol <=> H+ + NADH + 3alpha,7alpha-Dihydroxy-5beta-cholestan-26-al  (cytosol)

12. 3,4-Dihydroxyphenylethyleneglycol:NAD+ oxidoreductase, EC 1.1.1.1
   NAD + 3,4-Dihydroxyphenylethyleneglycol <=> H+ + NADH + 3,4-Dihydroxymandelaldehyde  (cytosol)

13. 3-Methylbutanol:NAD(P) oxidoreductase, EC 1.1.1.1
   NAD + Isoamyl alcohol <=> H+ + NADH + 3-Methylbutanal  (cytosol)

14. 1-hydroxymethylnaphthalene:NAD+ oxidoreductase, EC 1.1.1.1
   NAD + 1-Naphthalenemethanol <=> H+ + NADH + 1-Naphthaldehyde  (cytosol)

15. (2-naphthyl)methanol:NAD+ oxidoreductase, EC 1.1.1.1
   NAD + (2-Naphthyl)methanol <=> H+ + NADH + 2-Naphthaldehyde  (cytosol)

16. Trichloroethanol:NAD+ oxidoreductase, EC 1.1.1.1
   H+ + NADH + Chloral hydrate => H2O + NAD + Trichloroethanol  (cytosol)

17. alcophosphamide:NAD+ oxidoreductase, EC 1.1.1.1
   H+ + NADH + Aldophosphamide <=> NAD + Alcophosphamide  (cytosol)

18. 2-phenyl-1,3-propanediol monocarbamate:NAD+ oxidoreductase, EC 1.1.1.1
   NAD + 2-Phenyl-1,3-propanediol monocarbamate <=> H+ + NADH + 3-Carbamoyl-2-phenylpropionaldehyde  (cytosol)

19. 4-hydroxy-5-phenyltetrahydro-1,3-oxazin-2-one:NAD+ oxidoreductase, EC 1.1.1.1
   NAD + 4-Hydroxy-5-phenyltetrahydro-1,3-oxazin-2-one <=> H+ + NADH + 5-Phenyl-1,3-oxazinane-2,4-dione  (cytosol)

20. trans-3-Chloro-2-propene-1-ol:NAD+ oxidoreductase, EC 1.1.1.1
   NAD + trans-3-Chloro-2-propene-1-ol <=> H+ + NADH + 3-Chloroallyl aldehyde  (cytosol)

21. cis-3-Chloro-2-propene-1-ol:NAD+ oxidoreductase, EC 1.1.1.1
   NAD + cis-3-Chloro-2-propene-1-ol <=> H+ + NADH + cis-3-Chloroallyl aldehyde  (cytosol)

Subsystem: L-isoleucine degradation II